A KEGG organism pathway
Organism: Sutterella wadsworthensis (Prokaryotes > Bacteria > Betaproteobacteria > Sutterella)
Derived from the reference map by orthology, which does not show that the pathway is active here.

[Genes]
- cysE (I6J16_02110): serine O-acetyltransferase [K00640; EC 2.3.1.30]

This pathway is Exopolysaccharide biosynthesis - Sutterella wadsworthensis.
KEGG pathway sws00543
Class: Metabolism > Glycan biosynthesis and metabolism
